Spermidine biosynthesis in Allosediminivita pacifica

Class: Amine and polyamine biosynthesis. Proteins placed by automatic annotation (unreviewed entries).

Sub-pathway: spermidine from putrescine
Step 1 of 1: spermidine synthase (EC 2.5.1.16). Genes: speE (C8N44_111135, A0A2T6AVG2)
  S-adenosyl 3-(methylsulfanyl)propylamine + putrescine = S-methyl-5'-thioadenosine + spermidine + H(+) [RHEA:12721]
